Protein biosynthesis > ribosome biogenesis > rRNA biosynthesis > rRNA transcription
Setaria viridis, MapMan bin assignment (PLAZA 5.0)

Identifier: 17.1.1.1
Parent bin: Protein biosynthesis > ribosome biogenesis > rRNA biosynthesis
Child terms with annotated genes: Protein biosynthesis > ribosome biogenesis > rRNA biosynthesis > rRNA transcription > rDNA chromatin transcription factor (NCL) (2); Protein biosynthesis > ribosome biogenesis > rRNA biosynthesis > rRNA transcription > rDNA transcriptional regulator (NOF1) (1); Protein biosynthesis > ribosome biogenesis > rRNA biosynthesis > rRNA transcription > rDNA transcriptional regulator (MAS2) (2)

Protein biosynthesis > ribosome biogenesis > rRNA biosynthesis > rRNA transcription > rDNA chromatin transcription factor (NCL) (2):
- LOC117839074 (uncharacterized LOC117839074)
- LOC117861378 (uncharacterized LOC117861378)

Protein biosynthesis > ribosome biogenesis > rRNA biosynthesis > rRNA transcription > rDNA transcriptional regulator (NOF1) (1):
- LOC117843957 (protein NUCLEOLAR FACTOR 1)

Protein biosynthesis > ribosome biogenesis > rRNA biosynthesis > rRNA transcription > rDNA transcriptional regulator (MAS2) (2):
Sevir.6G186500, LOC117845178
